Organism: Punica granatum
Source: MapMan bin assignment (PLAZA 5.0)

Component (3):
PGR102G0925, PGR004G2461, PGR119G0771

Component DPa/b (2):
PGR004G1629, PGR142G2449

MapMan bin: Cell cycle organisation > cell cycle control > regulation > MuvB/DREAM regulatory complexes > E2F-DP dimer
Identifier: 13.1.2.1.4
Parent bin: Cell cycle organisation > cell cycle control > regulation > MuvB/DREAM regulatory complexes
Child terms with annotated genes: Cell cycle organisation > cell cycle control > regulation > MuvB/DREAM regulatory complexes > E2F-DP dimer > component E2F (3); Cell cycle organisation > cell cycle control > regulation > MuvB/DREAM regulatory complexes > E2F-DP dimer > component DPa/b (2)
